UDP-L-arabinose biosynthesis and transport

Organism: Brassica rapa
Source: Plant Reactome R-BRA-1119574; GO: UDP-L-arabinose biosynthetic process (GO:0033358)

Inferred computationally, by protein orthology, from the curated rice pathway; names of forms and residue numbers follow that pathway's proteins.

Part of: Carbohydrate metabolism

Steps, following the curated links (steps without a link are placed after those that make their inputs):

(1) UDP-glucose + 2 NAD+ + H2O -->UDP-glucuronate + 2 NADH + 2 H+
Inputs: UDP-Glc + 2 NAD+ + H2O
Outputs: UDP-GlcA + 2 H+ + 2 NADH
Compartment: cytosol
Catalysed by: Homologues of UGD1, UDP-glucose 6-dehydrogenase activity (EC 1.1.1.22)
Where:
  UDP-Glc = UDP-alpha-D-glucose(2-)
  UDP-GlcA = UDP-alpha-D-glucuronate(3-)
  Homologues of UGD1 = any of A10p030220.1_BraROA, A07p025890.1_BraROA, A04p016340.1_BraROA, A02p006720.1_BraROA, A03p007350.1_BraROA, A09p051600.1_BraROA

(2) Transport of UDP-glucuronate from cyt to golgi lumen
Inputs: UDP-GlcA [cytosol]
Outputs: UDP-GlcA [Golgi lumen]
Catalysed by: Homologues of UUAT1 [Golgi membrane], UDP-glucuronate transmembrane transporter activity
Where:
  Homologues of UUAT1 = any of A10p037670.1_BraROA, A03p039110.1_BraROA, A03p002490.1_BraROA, A01g510750.1_BraROA, A05p048190.1_BraROA

(3) UDP-D-glucuronate + H+ -->UDP-D-xylose + CO2
Inputs: H+ + UDP-GlcA
Outputs: UDP-Xyl + CO2
Compartment: Golgi lumen
Catalysed by: Homologues of UXS, UDP-D-apiose synthase activity
Where:
  UDP-Xyl = UDP-alpha-D-xylose(2-)
  Homologues of UXS = any of A09g519120.1_BraROA, A06p006150.1_BraROA, A08p044000.1_BraROA, A04p026650.1_BraROA

(4) L-arabinose-->beta-L-arabinose 1-phosphate
Inputs: L-arabinose + ATP
Outputs: beta-L-arabinose 1-phosphate + ADP
Compartment: cytosol
Catalysed by: L-arabinokinase, L-arabinokinase activity (EC 2.7.1.46)
Where:
  L-arabinose = L-arabinopyranose
  L-arabinokinase = any of A10p019190.1_BraROA, A01p023220.1_BraROA
Next: step 5

(5) beta-L-arabinose 1-phosphate+UTP->UDP-L-arabinose+diphosphate
Inputs: UTP + beta-L-arabinose 1-phosphate + H+
Outputs: PPi + UDP-beta-L-arabinopyranose
Compartment: cytosol
Catalysed by: A09p069050.1_BraROA, L-arabinokinase activity (EC 2.7.1.46)

(6) UDP-arabinofuranose->UDP-L-arabinose
Inputs: UDP-beta-L-arabinofuranose
Outputs: UDP-beta-L-arabinopyranose
Compartment: cytosol
Catalysed by: UAM [Golgi membrane], UDP-arabinopyranose mutase activity (EC 5.4.99.30)
Where:
  UAM = complex of Homologues of UAM1/RGP1, Ghost homologue of UAM2/RGP2, Homologues of UAM3/RGP3
  Homologues of UAM1/RGP1 = any of A03p034640.1_BraROA, A10p030070.1_BraROA, A03p007470.1_BraROA, A02p006850.1_BraROA, A01p059230.1_BraROA, A05p054750.1_BraROA
  Homologues of UAM3/RGP3 = any of A05p050230.1_BraROA, A03g504480.1_BraROA

(7) UDP-L-arabinopyranose->UDP-Xyl
Inputs: UDP-beta-L-arabinopyranose
Outputs: UDP-Xyl
Compartment: Golgi lumen
Catalysed by: Homologues of UEL-1 [Golgi membrane], UDP-arabinose 4-epimerase activity (EC 5.1.3.5)
Where:
  Homologues of UEL-1 = any of A08p021520.1_BraROA, A09p046510.1_BraROA, A06p056020.1_BraROA, A09p024660.1_BraROA, A05p012440.1_BraROA

(8) UDP-Xyl->UDP-L-arabinopyranose
Inputs: UDP-Xyl
Outputs: UDP-beta-L-arabinopyranose
Compartment: Golgi lumen

(9) UDP-L-arabinose--->UDP-arabinofuranose
Inputs: UDP-beta-L-arabinopyranose
Outputs: UDP-beta-L-arabinofuranose
Compartment: cytosol

(10) transport of UDP-AraF from cyt to Golgi
Inputs: UDP-beta-L-arabinofuranose [cytosol]
Outputs: UDP-beta-L-arabinofuranose [Golgi lumen]
Catalysed by: UAfT [Golgi membrane], arabinose transmembrane transporter activity
Where:
  UAfT = any of Homologues of UAfT-1, A03p005070.1_BraROA
  Homologues of UAfT-1 = any of A06p043910.1_BraROA, A03p005070.1_BraROA

Genes (33): A01g510750.1_BraROA, A01p023220.1_BraROA, A01p059230.1_BraROA, A02p006720.1_BraROA, A02p006850.1_BraROA, A03g504480.1_BraROA, A03p002490.1_BraROA, A03p005070.1_BraROA, A03p007350.1_BraROA, A03p007470.1_BraROA, A03p034640.1_BraROA, A03p039110.1_BraROA, A04p016340.1_BraROA, A04p026650.1_BraROA, A05p012440.1_BraROA, A05p048190.1_BraROA, A05p050230.1_BraROA, A05p054750.1_BraROA, A06p006150.1_BraROA, A06p043910.1_BraROA, A06p056020.1_BraROA, A07p025890.1_BraROA, A08p021520.1_BraROA, A08p044000.1_BraROA, A09g519120.1_BraROA, A09p024660.1_BraROA, A09p046510.1_BraROA, A09p051600.1_BraROA, A09p069050.1_BraROA, A10p019190.1_BraROA, A10p030070.1_BraROA, A10p030220.1_BraROA, A10p037670.1_BraROA